Cell cycle organisation > mitosis and meiosis > meiotic recombination > meiotic crossover > class I interference-sensitive crossover pathway > MSH4-MSH5 Holliday junction stabilizing heterodimer > component MSH5
Avicennia marina, MapMan bin assignment (PLAZA 5.0)

Identifier: 13.3.5.5.1.2.2
Parent bin: Cell cycle organisation > mitosis and meiosis > meiotic recombination > meiotic crossover > class I interference-sensitive crossover pathway > MSH4-MSH5 Holliday junction stabilizing heterodimer

Genes assigned to this bin (1):
- MSTRG.6932
